UDP-alpha-D-glucuronate biosynthesis in Enterococcus hirae ATCC 9790

Class: Nucleotide-sugar biosynthesis. Proteins placed by automatic annotation (unreviewed entries).

Sub-pathway: UDP-alpha-D-glucuronate from UDP-alpha-D-glucose
Step 1 of 1: UDP-glucose 6-dehydrogenase (EC 1.1.1.22). Genes: EHR_03730 (I6SAX9), EHR_08935 (I6SZ05)
  UDP-alpha-D-glucose + 2 NAD(+) + H2O = UDP-alpha-D-glucuronate + 2 NADH + 3 H(+) [RHEA:23596]
